Organism: Streptomyces himalayensis subsp. aureolus. Proteins placed by automatic annotation (unreviewed entries).

Sub-pathway: malonyl-CoA from acetyl-CoA
Step 1 of 1: acetyl-CoA carboxytransferase (EC 2.1.3.15). Genes: H1V43_23040 (A0A7W2HHW0)
  N(6)-carboxybiotinyl-L-lysyl-[protein] + acetyl-CoA = N(6)-biotinyl-L-lysyl-[protein] + malonyl-CoA [RHEA:54728]

Pathway: malonyl-CoA biosynthesis (lipid metabolism) in Streptomyces himalayensis subsp. aureolus.
